Urea cycle in Labrys okinawensis

Class: Nitrogen metabolism. Proteins placed by automatic annotation (unreviewed entries).

Sub-pathway: L-ornithine and urea from L-arginine
Step 1 of 1: arginase (EC 3.5.3.1). Genes: rocF (C5L14_13305, A0A2S9QE05)
  L-arginine + H2O = urea + L-ornithine [RHEA:20569]
